A KEGG organism pathway
Organism: Treponema denticola (Prokaryotes > Bacteria > Spirochaetota > Treponema)
Genes are placed on KEGG's reference pathway by orthology. The organism may not use every step.

## Reactions
* Dhurrin => (S)-4-Hydroxymandelonitrile. Dhurrin + H2O <=> (S)-4-Hydroxymandelonitrile + beta-D-Glucose (R10035, EC 3.2.1.21). Catalysed by beta-glucosidase: TDE_1882.
* Glycine <=> L-Serine. 5,10-Methylenetetrahydrofolate + Glycine + H2O <=> Tetrahydrofolate + L-Serine (R00945, EC 2.1.2.1). Catalysed by glycine hydroxymethyltransferase: glyA (TDE_2668).
* Prunasin => Mandelonitrile. Prunasin + H2O <=> Mandelonitrile + D-Glucose (R02558, EC 3.2.1.21). Catalysed by beta-glucosidase: TDE_1882.
* Amygdalin => Prunasin. Prunasin + D-Glucose <=> Amygdalin + H2O (R02985, EC 3.2.1.21). Catalysed by beta-glucosidase: TDE_1882.
* Lotaustralin => (2R)-2-Hydroxy-2-methylbutanenitrile. Lotaustralin + H2O <=> (2R)-2-Hydroxy-2-methylbutanenitrile + beta-D-Glucose (R10039, EC 3.2.1.21). Catalysed by beta-glucosidase: TDE_1882.
* Linamarin => Acetone cyanohydrin. Linamarin + H2O <=> Acetone cyanohydrin + beta-D-Glucose (R10040, EC 3.2.1.21). Catalysed by beta-glucosidase: TDE_1882.

Name of this pathway: Cyanoamino acid metabolism - Treponema denticola
KEGG pathway tde00460
Class: Metabolism > Metabolism of other amino acids
